L-threonine biosynthesis in Crenothrix polyspora

Class: Amino-acid biosynthesis. Proteins placed by automatic annotation (unreviewed entries).

Sub-pathway: L-threonine from L-aspartate
Step 1 of 5: aspartate kinase (EC 2.7.2.4). Genes: lysC (CRENPOLYSF2_4280007, A0A1R4HF34), lysC (CRENPOLYSF1_80013, A0A1R4HHY6)
  L-aspartate + ATP = 4-phospho-L-aspartate + ADP [RHEA:23776]
Step 2 of 5: aspartate-semialdehyde dehydrogenase (EC 1.2.1.11). Genes: asd (CRENPOLYSF2_1690003, A0A1R4H2P4), asd (CRENPOLYSF1_940017, A0A1R4HK35)
  L-aspartate 4-semialdehyde + phosphate + NADP(+) = 4-phospho-L-aspartate + NADPH + H(+) [RHEA:24284]
Step 3 of 5: homoserine dehydrogenase (EC 1.1.1.3). Genes: hom (CRENPOLYSF2_1500008, A0A1R4H282), hom (CRENPOLYSF1_530039, A0A1R4HDR5)
  L-homoserine + NAD(+) = L-aspartate 4-semialdehyde + NADH + H(+) [RHEA:15757]
Step 3 of 5: homoserine dehydrogenase (EC 1.1.1.3). Genes: CRENPOLYSF1_850013 (A0A1R4HIR7)
  L-homoserine + NAD(+) = L-aspartate 4-semialdehyde + NADH + H(+) [RHEA:15757]
  L-homoserine + NADP(+) = L-aspartate 4-semialdehyde + NADPH + H(+) [RHEA:15761]
Step 4 of 5: homoserine kinase (EC 2.7.1.39). Genes: thrB (CRENPOLYSF1_660017, A0A1R4HG30)
  L-homoserine + ATP = O-phospho-L-homoserine + ADP + H(+) [RHEA:13985]
Step 5 of 5: threonine synthase (EC 4.2.3.1). Genes: thrC (CRENPOLYSF2_1500007, A0A1R4H1L6), thrC (CRENPOLYSF1_530038, A0A1R4HDR7)
  O-phospho-L-homoserine + H2O = L-threonine + phosphate [RHEA:10840]
